Pathway: Glycosphingolipid biosynthesis - globo and isoglobo series - Sorex araneus (European shrew)
KEGG pathway sara00603
Organism: Sorex araneus (European shrew) (Eukaryotes > Animals > Mammals > Eulipotyphla)
Derived from the reference map by orthology, which does not show that the pathway is active here.
Class: Metabolism > Glycan biosynthesis and metabolism

Glycosphingolipid biosynthesis, globo-series, LacCer => Gb4Cer (module M00068, complete in this genome):
Step 1: Lactosylceramide => Globotriaosylceramide. UDP-D-galactose + Lactosylceramide <=> UDP + Globotriaosylceramide (R05960, EC 2.4.1.228). Catalysed by lactosylceramide 4-alpha-galactosyltransferase: A4GALT (101547961).
Step 2: Globotriaosylceramide => Globoside. UDP-N-acetyl-D-galactosamine + Globotriaosylceramide <=> UDP + Globoside (R05962, EC 2.4.1.79). Catalysed by galactosylgalactosylglucosylceramide beta-D-acetylgalactosaminyltransferase: B3GALNT1 (101549871).

Further reactions:
Lactosylceramide => iGb3-Cer. UDP-D-galactose + Lactosylceramide <=> UDP + iGb3-Cer (R11320, EC 2.4.1.87). Catalysed by alpha-1,3-galactosyltransferase 2: A3GALT2 (101537225).
iGb3-Cer => iGb4-Cer. UDP-N-acetyl-D-galactosamine + iGb3-Cer <=> UDP + iGb4-Cer (R11321, EC 2.4.1.79). Catalysed by galactosylgalactosylglucosylceramide beta-D-acetylgalactosaminyltransferase: B3GALNT1.
Globotriaosylceramide => Lactosylceramide. H2O + Globotriaosylceramide <=> D-Galactose + Lactosylceramide (R05961, EC 3.2.1.22). Catalysed by alpha-galactosidase: GLA (101552999).
Globoside => Globotriaosylceramide. H2O + Globoside <=> N-Acetyl-D-galactosamine + Globotriaosylceramide (R05963, EC 3.2.1.52). Catalysed by hexosaminidase: 101540036, 101540296, 101540553, 101540815, HEXA (101540827).
Globoside => Galactosylgloboside. UDP-D-galactose + Globoside <=> UDP + Galactosylgloboside (R05964, EC 2.4.1.-). Catalysed by beta-1,3-galactosyltransferase 5: B3GALT5 (101536870).
(Gal)4 (GalNAc)1 (Glc)1 (GlcNAc)1 (Cer)1 => (Gal)4 (GalNAc)1 (Glc)1 (GlcNAc)1 (LFuc)1 (Cer)1. GDP-L-fucose + G00103 <=> GDP + G00104 (R05904, EC 2.4.1.152). Catalysed by 4-galactosyl-N-acetylglucosaminide 3-alpha-L-fucosyltransferase: FUT9 (101547764).
Galactosylgloboside => Monosialylgalactosylgloboside. CMP-N-acetylneuraminate + Galactosylgloboside <=> CMP + Monosialylgalactosylgloboside (R05967, EC 2.4.3.2). Catalysed by beta-galactoside alpha-2,3-sialyltransferase (sialyltransferase 4A): ST3GAL1 (101553922); beta-galactoside alpha-2,3-sialyltransferase (sialyltransferase 4B): ST3GAL2 (101538219).
Monosialylgalactosylgloboside => V3(NeuAc)2-Gb5Cer. Monosialylgalactosylgloboside + CMP-N-acetylneuraminate <=> V3(NeuAc)2-Gb5Cer + CMP (R13175, EC 2.4.3.8). Catalysed by alpha-N-acetylneuraminate alpha-2,8-sialyltransferase (sialyltransferase 8A): ST8SIA1 (101536942).
Galactosylgloboside => Globo-H. GDP-L-fucose + Galactosylgloboside <=> GDP + Globo-H (R05968, EC 2.4.1.69). Catalysed by galactoside 2-L-fucosyltransferase 1/2: FUT1 (101558921).
Forssman antigen => Globoside. H2O + Forssman antigen <=> N-Acetyl-D-galactosamine + Globoside (R05966, EC 3.2.1.49). Catalysed by alpha-N-acetylgalactosaminidase: NAGA (101552815).
Globoside => IV4-alpha-Gal-Gb4Cer. UDP-D-galactose + Globoside <=> UDP + IV4-alpha-Gal-Gb4Cer (R11376, EC 2.4.1.228). Catalysed by lactosylceramide 4-alpha-galactosyltransferase: A4GALT.
IV4-alpha-Gal-Gb4Cer => NORint. UDP-N-acetyl-D-galactosamine + IV4-alpha-Gal-Gb4Cer <=> UDP + NORint (R11379, EC 2.4.1.79). Catalysed by galactosylgalactosylglucosylceramide beta-D-acetylgalactosaminyltransferase: B3GALNT1.
NORint => NOR2 antigen. UDP-D-galactose + NORint <=> UDP + NOR2 antigen (R11377, EC 2.4.1.228). Catalysed by lactosylceramide 4-alpha-galactosyltransferase: A4GALT.

Modules complete in this genome:
Glycosphingolipid biosynthesis, globo-series, LacCer => Gb4Cer (M00068)
